A KEGG organism pathway
Organism: Pseudodesulfovibrio piezophilus (Prokaryotes > Bacteria > Thermodesulfobacteriota > Pseudodesulfovibrio)
The steps and any description are KEGG's general ones. This genome's genes are matched to them by orthology.

Reaction sequence 1:
Step 1: Sulfate <=> Adenylyl sulfate. ATP + Sulfate <=> Diphosphate + Adenylyl sulfate (R00529, EC 2.7.7.4). Catalysed by sulfate adenylyltransferase: sat (BN4_11812).
Step 2: Adenylyl sulfate <=> Sulfite. AMP + Sulfite + FAD <=> Adenylyl sulfate + FADH2 (R08553, EC 1.8.99.2). Catalysed by adenylylsulfate reductase, subunit A: aprA (BN4_11809); adenylylsulfate reductase, subunit B: aprB (BN4_11810).
Step 3: Sulfite <=> Protein-trisulfide. Protein-trisulfide + NAD+ + 3 H2O <=> Protein dithiol + Sulfite + NADH + H+ (R00861, EC 1.8.1.22). Catalysed by dissimilatory sulfite reductase alpha subunit: dsrA (BN4_12627); dissimilatory sulfite reductase beta subunit: dsrB (BN4_12628).
Step 4: Protein-trisulfide <=> Hydrogen sulfide. Hydrogen sulfide + Protein dithiol + 2 p-Benzoquinone <=> Protein-trisulfide + 2 Hydroquinone (R13227, EC 1.8.5.10). Catalysed by [DsrC]-trisulfide reductase subunit M: dsrM (BN4_12503); [DsrC]-trisulfide reductase subunit K: dsrK (BN4_12502); [DsrC]-trisulfide reductase subunit J: dsrJ (BN4_12501); [DsrC]-trisulfide reductase subunit O: dsrO (BN4_12500); [DsrC]-trisulfide reductase subunit P: dsrP (BN4_12499).

Reaction sequence 2:
Step 1: L-Serine => O-Acetyl-L-serine. L-Serine + Acetyl-CoA <=> O-Acetyl-L-serine + CoA (R00586, EC 2.3.1.30). Catalysed by serine O-acetyltransferase: srpH (BN4_10395).
Step 2: O-Acetyl-L-serine + Hydrogen sulfide => L-Cysteine. O-Acetyl-L-serine + Hydrogen sulfide <=> L-Cysteine + Acetate (R00897, EC 2.5.1.47). Catalysed by cysteine synthase: cysK (BN4_10396), cysK (BN4_11230).

Reaction sequence 3 (genes listed for only part of it):
Step 1: Sulfate <=> Adenylyl sulfate. Reaction R00529 (sat), as in step 1 of reaction sequence 1.
Step 2: Adenylyl sulfate => 3'-Phosphoadenylyl sulfate. ATP + Adenylyl sulfate <=> ADP + 3'-Phosphoadenylyl sulfate (R00509, EC 2.7.1.25). Catalysed by adenylylsulfate kinase: cysC (BN4_10214), cysC (BN4_12642).
Step 3: 3'-Phosphoadenylyl sulfate => Sulfite. Thioredoxin + 3'-Phosphoadenylyl sulfate <=> Thioredoxin disulfide + Sulfite + Adenosine 3',5'-bisphosphate (R02021, EC 1.8.4.8). Catalysed by phosphoadenosine phosphosulfate reductase: cysH (BN4_11499).
Step 4: Sulfite <=> Hydrogen sulfide. Reaction R00858 or R00859. No gene is listed for this step.

Further reactions:
- 3'-Phosphoadenylyl sulfate => Adenylyl sulfate. 3'-Phosphoadenylyl sulfate + H2O <=> Adenylyl sulfate + Orthophosphate (R00508, EC 3.1.3.7). Catalysed by 3'(2'), 5'-bisphosphate nucleotidase: cysQ (BN4_20040); bifunctional oligoribonuclease and PAP phosphatase NrnA: BN4_10768.
- Hydrogen sulfide => Polysulfide. n Hydrogen sulfide + n Quinone <=> Polysulfide + n Hydroquinone (R10152, EC 1.8.5.4). Catalysed by sulfide:quinone oxidoreductase: BN4_11563.
- Thiosulfate <=> Hydrogen sulfide + Sulfite. Thiosulfate + Menaquinol <=> Sulfite + Hydrogen sulfide + Menaquinone (R10149, EC 1.8.5.5). Catalysed by thiosulfate reductase / polysulfide reductase chain A: BN4_20079; thiosulfate reductase electron transport protein: BN4_20081.
- Tetrathionate => Thiosulfate. Tetrathionate + 2 e- <=> 2 Thiosulfate (R10150). Catalysed by tetrathionate reductase subunit A: BN4_20188.
- L-Homoserine => O-Succinyl-L-homoserine. Succinyl-CoA + L-Homoserine <=> CoA + O-Succinyl-L-homoserine (R01777, EC 2.3.1.46). Catalysed by homoserine O-acetyltransferase/O-succinyltransferase: metX (BN4_11777).
- Trithionate + HO- + NAD+ + 2 H2O <=> 3 HSO3- + NADH + H+ (R00295, EC 1.8.1.22). Catalysed by dissimilatory sulfite reductase alpha subunit: dsrA; dissimilatory sulfite reductase beta subunit: dsrB.

The pathway described above: Sulfur metabolism - Pseudodesulfovibrio piezophilus
KEGG pathway dpi00920
Class: Metabolism > Energy metabolism

Modules complete in this genome:
- Cysteine biosynthesis, serine => cysteine (M00021)
- Dissimilatory sulfate reduction, sulfate => H2S (M00596)
